FMN biosynthesis in Mucilaginibacter pallidiroseus

Class: Cofactor biosynthesis. Proteins placed by automatic annotation (unreviewed entries).

Sub-pathway: FMN from riboflavin (ATP route)
Step 1 of 1: riboflavin kinase (EC 2.7.1.26); FAD synthase (EC 2.7.7.2). Genes: FPZ43_15045 (A0A563U528)
  riboflavin + ATP = FMN + ADP + H(+) [RHEA:14357]
  FMN + ATP + H(+) = FAD + diphosphate [RHEA:17237]
